One subsystem of AGORA2 Lysinibacillus sphaericus 2362, a genome-scale metabolic model of Lysinibacillus sphaericus 2362, version 2.01: 22 reactions and 18 genes.
Reactions are grouped by the subsystem they have in other AGORA2 strains.

1. 4-amino-4-deoxychorismate synthase, EC 2.6.1.85
   chorismate + L-glutamine -> 4-amino-4-deoxychorismate + L-glutamate  (cytoplasm)
   Genes: Lysinibacillus_sphaericus_2362__.RAST.CDS.4082 or Lysinibacillus_sphaericus_2362__.RAST.CDS.4081

2. 4-aminobenzoate synthase, EC 4.1.3.38
   4-amino-4-deoxychorismate -> 4-Aminobenzoate + H+ + Pyruvate  (cytoplasm)
   Genes: Lysinibacillus_sphaericus_2362__.RAST.CDS.4083

3. dihydropteroate synthase, EC 2.5.1.15
   2-Amino-4-hydroxy-6-hydroxymethyl-7,8-dihydropteridine + 4-Aminobenzoate -> Dihydropteroate + H2O  (cytoplasm)
   Genes: Lysinibacillus_sphaericus_2362__.RAST.CDS.4084

4. dihydrofolate synthase, EC 6.3.2.12
   ATP + Dihydropteroate + L-glutamate -> ADP + 7,8-Dihydrofolate + H+ + phosphate  (cytoplasm)
   Genes: (Lysinibacillus_sphaericus_2362__.RAST.CDS.2665 or Lysinibacillus_sphaericus_2362__.RAST.CDS.2664) and (Lysinibacillus_sphaericus_2362__.RAST.CDS.2665 or Lysinibacillus_sphaericus_2362__.RAST.CDS.2664)

5. dihydrofolate reductase, EC 1.5.1.3
   7,8-Dihydrofolate + NADP+ <-> Folate + NADPH  (cytoplasm)
   Genes: Lysinibacillus_sphaericus_2362__.RAST.CDS.1789 or Lysinibacillus_sphaericus_2362__.RAST.CDS.1446

6. Dihydrofolate Reductase, EC 1.5.1.3
   7,8-Dihydrofolate + H+ + NADPH <-> NADP+ + 5,6,7,8-Tetrahydrofolate  (cytoplasm)
   Genes: Lysinibacillus_sphaericus_2362__.RAST.CDS.1789 or Lysinibacillus_sphaericus_2362__.RAST.CDS.1446

7. TetrahydrofolateL-glutamate gamma-ligase (ADP-forming), EC 6.3.2.17
   ATP + L-glutamate + 5,6,7,8-Tetrahydrofolate -> ADP + H+ + phosphate + Tetrahydrofolyl-[Glu](2)  (cytoplasm)
   Genes: (Lysinibacillus_sphaericus_2362__.RAST.CDS.2664 or Lysinibacillus_sphaericus_2362__.RAST.CDS.2665) and (Lysinibacillus_sphaericus_2362__.RAST.CDS.2664 or Lysinibacillus_sphaericus_2362__.RAST.CDS.2665)

8. Formate-Tetrahydrofolate Ligase, EC 6.3.2.17
   ATP + Formate + 5,6,7,8-Tetrahydrofolate -> 10-Formyltetrahydrofolate + ADP + phosphate  (cytoplasm)
   Genes: Lysinibacillus_sphaericus_2362__.RAST.CDS.929

9. Folylpolyglutamate Synthetase (10Fthf), EC 6.3.2.17
   10-Formyltetrahydrofolate + ATP + 4 L-glutamate -> 10-formyltetrahydrofolate-[Glu](5) + ADP + 3 H2O + H+ + phosphate  (cytoplasm)
   Genes: (Lysinibacillus_sphaericus_2362__.RAST.CDS.2665 or Lysinibacillus_sphaericus_2362__.RAST.CDS.2664) and (Lysinibacillus_sphaericus_2362__.RAST.CDS.2665 or Lysinibacillus_sphaericus_2362__.RAST.CDS.2664)

10. Methenyltetrahydrofolate Cyclohydrolase, EC 3.5.4.9
   H2O + 5,10-Methenyltetrahydrofolate <-> 10-Formyltetrahydrofolate + H+  (cytoplasm)
   Genes: Lysinibacillus_sphaericus_2362__.RAST.CDS.929 or (Lysinibacillus_sphaericus_2362__.RAST.CDS.2230 and Lysinibacillus_sphaericus_2362__.RAST.CDS.2230)

11. dihydropteroate synthase, EC 2.5.1.15
   2-Amino-4-hydroxy-6-hydroxymethyl-7,8-dihydropteridine diphosphate + 4-Aminobenzoate -> Dihydropteroate + Diphosphate  (cytoplasm)
   Genes: Lysinibacillus_sphaericus_2362__.RAST.CDS.4084

12. alkaline phosphatase (Dihydroneopterin), EC 3.1.3.1
   7,8-dihydroneopterin 3-triphosphate(4-) + 3 H2O -> Dihydroneopterin + 2 H+ + 3 phosphate  (cytoplasm)
   Genes: Lysinibacillus_sphaericus_2362__.RAST.CDS.4246 or Lysinibacillus_sphaericus_2362__.RAST.CDS.3145

13. dihydroneopterin aldolase, EC 4.1.2.25
   Dihydroneopterin -> 2-Amino-4-hydroxy-6-hydroxymethyl-7,8-dihydropteridine + glycolaldehyde  (cytoplasm)
   Genes: Lysinibacillus_sphaericus_2362__.RAST.CDS.4085

14. 2-amino-4-hydroxy-6-hydroxymethyldihydropteridine diphosphokinase, EC 2.7.6.3
   2-Amino-4-hydroxy-6-hydroxymethyl-7,8-dihydropteridine + ATP -> 2-Amino-4-hydroxy-6-hydroxymethyl-7,8-dihydropteridine diphosphate + AMP + H+  (cytoplasm)
   Genes: Lysinibacillus_sphaericus_2362__.RAST.CDS.4086

15. Meso-diaminopimelate D-dehydrogenase, EC 1.4.1.16
   meso-2,6-Diaminoheptanedioate + H2O + NADP+ <-> H+ + L-2-Amino-6-oxopimelate + NADPH + Ammonium  (cytoplasm)
   Genes: Lysinibacillus_sphaericus_2362__.RAST.CDS.1745

16. 5-Formethyltetrahydrofolate Cyclo-Ligase, EC 6.3.3.2
   5-formyltetrahydrofolate(2-) + ATP -> ADP + 5,10-Methenyltetrahydrofolate + phosphate  (cytoplasm)
   Genes: Lysinibacillus_sphaericus_2362__.RAST.CDS.2343

17. Methylenetetrahydrofolate Dehydrogenase (NADP), EC 1.5.1.5
   5,10-Methylenetetrahydrofolate + NADP+ <-> 5,10-Methenyltetrahydrofolate + NADPH  (cytoplasm)
   Genes: Lysinibacillus_sphaericus_2362__.RAST.CDS.2230 and Lysinibacillus_sphaericus_2362__.RAST.CDS.2230

18. methylenetetrahydrofolate reductase NADPH2, EC 1.5.1.20
   5-Methyltetrahydrofolate + NADP+ <-> 2 H+ + 5,10-Methylenetetrahydrofolate + NADPH  (cytoplasm)
   Genes: Lysinibacillus_sphaericus_2362__.RAST.CDS.3434

19. GTP 7, 8-8, 9-Dihydrolase, EC 3.5.4.16
   GTP + H2O -> Formamidopyrimidine nucleoside triphosphate  (cytoplasm)
   Genes: Lysinibacillus_sphaericus_2362__.RAST.CDS.665

20. Formamidopyrimidine Nucleoside Triphosphate 7, 8-8, 9-Dihydrolase, EC 3.5.4.16
   Formamidopyrimidine nucleoside triphosphate + H2O -> 2,5-Diaminopyrimidine nucleoside triphosphate + Formate + H+  (cytoplasm)
   Genes: Lysinibacillus_sphaericus_2362__.RAST.CDS.665

21. GTP 7, 8-8, 9-Dihydrolase, EC 3.5.4.16
   2,5-Diaminopyrimidine nucleoside triphosphate -> 2,5-Diamino-6-(5-triphosphoryl-3,4-trihydroxy-2-oxopentyl)- amino-4-oxopyrimidine  (cytoplasm)
   Genes: Lysinibacillus_sphaericus_2362__.RAST.CDS.665

22. 2-Amino-4-Hydroxy-6- (Erythro-1, 2, 3-Trihydroxypropyl) Dihydropteridine Triphosphate 7, 8-8, 9-Dihydrolase, EC 3.5.4.16
   7,8-dihydroneopterin 3-triphosphate(4-) + H2O -> 2,5-Diamino-6-(5-triphosphoryl-3,4-trihydroxy-2-oxopentyl)- amino-4-oxopyrimidine  (cytoplasm)
   Genes: Lysinibacillus_sphaericus_2362__.RAST.CDS.665

Subsystem: Folate metabolism